AGORA2 Enterococcus faecium ERR2221332: Ubiquinone and other terpenoid-quinone biosynthesis
Organism: Enterococcus faecium ERR2221332
19 reactions and 1 gene.

- chorismate <=> Isochorismate in the cytosol. isochorismate synthase (EC 5.4.99.6), no gene assigned.
- 2-Oxoglutarate + H+ + Isochorismate <=> 2-Succinyl-6-hydroxy-2,4-cyclohexadiene-1-carboxylate + CO2 + Pyruvate in the cytosol. 2 succinyl 6 hydroxy 2 4 cyclohexadiene 1 carboxylate synthase (EC 4.2.99.20, 2.2.1.9), no gene assigned.
- 2-Succinyl-6-hydroxy-2,4-cyclohexadiene-1-carboxylate => H2O + o-Succinylbenzoate in the cytosol. O-succinylbenzoate-CoA synthase (EC 4.2.1.-), no gene assigned.
- ATP + CoA + o-Succinylbenzoate => AMP + Diphosphate + O-Succinylbenzoyl-CoA in the cytosol. o-succinylbenzoate-CoA ligase (EC 6.2.1.26), no gene assigned.
- H+ + O-Succinylbenzoyl-CoA => 1,4-Dihydroxy-2-naphthoyl-CoA + H2O in the cytosol. 1,4-dihydroxy-2-naphthoyl-CoA synthase, no gene assigned.
- 1,4-Dihydroxy-2-naphthoyl-CoA + H2O => CoA + 1,4-Dihydroxy-2-naphthoate + H+ in the cytosol. 1,4-dihydroxy-2-naphthoyl-CoA hydrolase, no gene assigned.
- 1,4-Dihydroxy-2-naphthoate + all-trans-Octaprenyl diphosphate => 2-Demethylmenaquinone 8 + CO2 + H+ + Diphosphate in the cytosol. 1,4-dihydroxy-2-naphthoate octaprenyltransferase, no gene assigned.
- 2-Demethylmenaquinone 8 + S-Adenosyl-L-methionine <=> S-Adenosyl-L-homocysteine + H+ + Menaquinone 8 in the cytosol. S-adenosylmethione:2-demthylmenaquinone methyltransferase (menaquinone 8), no gene assigned.
- S-Adenosyl-L-homocysteine + Menaquinol 7 + NADP+ => 2-Demethylmenaquinone 7 + S-Adenosyl-L-methionine + NADPH in the cytosol. S-adenosylmethione,2-demthylmenaquinone methyltransferase (menaquinone 7), no gene assigned.
- 2-Demethylmenaquinone 7 + CO2 + NADH + Diphosphate => 1,4-Dihydroxy-2-naphthoate + all-trans-Heptaprenyl diphosphate + NAD+ in the cytosol. 1,4-dihydroxy-2-naphthoate polyprenyltransferase (EC 2.5.1.74), no gene assigned.
- 1,4-Dihydroxy-2-naphthoate + H+ + all-trans-Octaprenyl diphosphate => 2-Demethylmenaquinol 8 + CO2 + Diphosphate in the cytosol. 1,4-dihydroxy-2-naphthoate octaprenyltransferase (EC 2.5.1.74), no gene assigned.
- 2-Demethylmenaquinol 8 + S-Adenosyl-L-methionine => S-Adenosyl-L-homocysteine + H+ + Menaquinol 8 in the cytosol. S-adenosylmethione:2-demthylmenaquinole methyltransferase (menaquinone 8) (EC 2.1.1.163), no gene assigned.
- 2-Octaprenyl-3-methyl-5-hydroxy-6-methoxy-1,4-benzoquinol + S-Adenosyl-L-methionine => S-Adenosyl-L-homocysteine + H+ + Ubiquinol-8 in the cytosol. 3-Dimethylubiquinonol 3-methyltransferase (EC 2.1.1.64), no gene assigned.
- 2-Octaprenyl-6-methoxy-1,4-benzoquinol + S-Adenosyl-L-methionine => 2-Octaprenyl-3-methyl-6-methoxy- 1,4-benzoquinol + S-Adenosyl-L-homocysteine + H+ in the cytosol. 2-Octaprenyl-6-methoxy-benzoquinol methylase (EC 2.1.1.201), no gene assigned.
- 2-Octaprenyl-3-methyl-6-methoxy- 1,4-benzoquinol + 2 ATP + 3 H2O + NAD+ => 2-Octaprenyl-3-methyl-5-hydroxy-6-methoxy-1,4-benzoquinol + 2 ADP + 3 H+ + NADH + 2 phosphate in the cytosol. 2-Octaprenyl-3-methyl-6-methoxy-1,4-benzoquinol hydroxylase (anaerobic) (EC 1.14.13.-), no gene assigned.
- O-Succinylbenzoyl-CoA => CoA + 1,4-Dihydroxy-2-naphthoate in the cytosol. naphthoate synthase (EC 4.1.3.36), no gene assigned.
- 2-Octaprenyl-6-methoxyphenol + 2 ATP + 3 H2O + NAD+ => 2-Octaprenyl-6-methoxy-1,4-benzoquinol + 2 ADP + 3 H+ + NADH + 2 phosphate in the cytosol. 2-octaprenyl-6-methoxyphenol hydroxylase (anaerobic) (EC 1.14.13.-), no gene assigned.
- 3-Octaprenyl-4-hydroxybenzoate + H+ => 2-Octaprenylphenol + CO2 in the cytosol. Octaprenyl-hydroxybenzoate decarboxylase (EC 4.1.1.-), encoded by ERR2221332.contigs.RAST.CDS.425.
- 2-Octaprenylphenol + 2 ATP + 3 H2O + NAD+ => 2-Octaprenyl-6-hydroxyphenol + 2 ADP + 3 H+ + NADH + 2 phosphate in the cytosol. 2-Octaprenylphenol hydroxylase (anaerobic), no gene assigned.